A KEGG organism pathway
Organism: Shigella flexneri NCTC1 (serotype 2a) (Prokaryotes > Bacteria > Enterobacteria > Shigella)
Derived from the reference map by orthology, which does not show that the pathway is active here.

## Reaction sequence 1
(1) D-Glucose 1-phosphate => dTDP-glucose. dTTP + D-Glucose 1-phosphate <=> Diphosphate + dTDP-glucose (R02328, EC 2.7.7.24). Catalysed by glucose-1-phosphate thymidylyltransferase: rfbA1 (NCTC1_02310), rfbA (NCTC1_04175).
(2) dTDP-glucose => dTDP-4-oxo-6-deoxy-D-glucose. dTDP-glucose <=> dTDP-4-oxo-6-deoxy-D-glucose + H2O (R06513, EC 4.2.1.46). Catalysed by dTDP-glucose 4,6-dehydratase: rfbB2 (NCTC1_02312), rffG (NCTC1_04174).
(3) dTDP-4-oxo-6-deoxy-D-glucose <=> dTDP-4-dehydro-beta-L-rhamnose (R06514, EC 5.1.3.13). Catalysed by dTDP-4-dehydrorhamnose 3,5-epimerase: rfbC (NCTC1_02309).
(4) dTDP-4-dehydro-beta-L-rhamnose => dTDP-L-rhamnose. dTDP-L-rhamnose + NADP+ <=> dTDP-4-dehydro-beta-L-rhamnose + NADPH + H+ (R02777, EC 1.1.1.133). Catalysed by dTDP-4-dehydrorhamnose reductase: rfbD (NCTC1_02311).

## Further reactions
- D-Glucose 1-phosphate <=> D-Glucose 6-phosphate (R08639, EC 5.4.2.2). Catalysed by phosphoglucomutase: pgm (NCTC1_00644).
- 1D-myo-Inositol 3-phosphate => myo-Inositol. 1D-myo-Inositol 3-phosphate + H2O <=> myo-Inositol + Orthophosphate (R01187, EC 3.1.3.25). Catalysed by myo-inositol-1(or 4)-monophosphatase: suhB (NCTC1_02836).
- D-Glucose => D-Glucose 6-phosphate. ATP + D-Glucose <=> ADP + D-Glucose 6-phosphate (R00299, EC 2.7.1.2). Catalysed by glucokinase: glk (NCTC1_02692).

## Compounds on the reference map, across all species
D-Glucose; D-Glucose 6-phosphate; D-Glucose 1-phosphate; myo-Inositol; Streptomycin; dTDP-4-dehydro-beta-L-rhamnose; 2,4,6/3,5-Pentahydroxycyclohexanone; dTDP-glucose; Streptidine 6-phosphate; Streptomycin 6-phosphate; 1-Amino-1-deoxy-scyllo-inositol; Dihydrostreptomycin 6-phosphate; 1-Amino-1-deoxy-scyllo-inositol 4-phosphate; 1-Guanidino-1-deoxy-scyllo-inositol 4-phosphate; 1D-1-Guanidino-3-amino-1,3-dideoxy-scyllo-inositol; dTDP-L-rhamnose; dTDP-L-dihydrostreptose; 1D-myo-Inositol 3-phosphate; 1-Guanidino-1-deoxy-scyllo-inositol; 1D-1-Guanidino-1-deoxy-3-dehydro-scyllo-inositol; O-(1->4)-alpha-L-Dihydrostreptosyl-streptidine 6-phosphate; NDP-N-methyl-L-glucosamine; N1-Amidinostreptamine 6-phosphate; dTDP-4-oxo-6-deoxy-D-glucose

This pathway is Streptomycin biosynthesis - Shigella flexneri NCTC1 (serotype 2a).
KEGG pathway sft00521
Class: Metabolism > Biosynthesis of other secondary metabolites

Streptomycin is an aminocyclitol-aminoglycoside antibiotic produced by Streptomyces griseus. Streptomycin consists of aminocyclitol (streptidine), 6-deoxyhexose (streptose), and N-methyl-L-glucosamine moieties, which are formed by independent biosynthetic pathways. All of the moieties are derived from D-glucose. The streptidine moiety is synthesized via myo-inositol, which is then oxidized at C-1 and transaminated to give scyllo-inosamine. After phosphorylation, the compound is transamidinated by arginine. The same procedure is repeated at the C-3 position. The streptose moiety is made from D-glucose via a dTDP-glucose pathway. The exact biosynthetic route for the N-methyl-L-glucosamine moiety is unknown, though the biosynthetic gene cluster have been proposed.

## Modules complete in this genome
- dTDP-L-Rha biosynthesis, Glc-1P => dTDP-L-Rha (M00793)

## Related pathways
- Polyketide sugar unit biosynthesis
